A KEGG organism pathway
Organism: Purpureocillium takamizusanense (Eukaryotes > Fungi > Ascomycetes > Sordariomycetes)
Genes are placed on KEGG's reference pathway by orthology. The organism may not use every step.

[Reaction sequence 1]
1) L-Aspartate => 4-Phospho-L-aspartate. ATP + L-Aspartate <=> ADP + 4-Phospho-L-aspartate (R00480, EC 2.7.2.4). Catalysed by aspartate kinase: JDV02_005346.
2) 4-Phospho-L-aspartate => L-Aspartate 4-semialdehyde. L-Aspartate 4-semialdehyde + Orthophosphate + NADP+ <=> 4-Phospho-L-aspartate + NADPH + H+ (R02291, EC 1.2.1.11). Catalysed by aspartate-semialdehyde dehydrogenase: HOM2 (JDV02_009943).
3) L-Aspartate 4-semialdehyde <=> L-Homoserine. L-Homoserine + NAD+ <=> L-Aspartate 4-semialdehyde + NADH + H+ (R01773, EC 1.1.1.3). Catalysed by homoserine dehydrogenase: HOM6 (JDV02_004457). Alternatively: L-Homoserine + NADP+ <=> L-Aspartate 4-semialdehyde + NADPH + H+ (R01775, EC 1.1.1.3). Catalysed by homoserine dehydrogenase: HOM6.
4) L-Homoserine => O-Phospho-L-homoserine. ATP + L-Homoserine <=> ADP + O-Phospho-L-homoserine (R01771, EC 2.7.1.39). Catalysed by homoserine kinase: THR1 (JDV02_006926).
5) O-Phospho-L-homoserine => L-Threonine. O-Phospho-L-homoserine + H2O <=> L-Threonine + Orthophosphate (R01466, EC 4.2.3.1). Catalysed by threonine synthase: THR4 (JDV02_006002).

[Reaction sequence 2]
1) 3-Phospho-D-glycerate <=> 3-Phosphonooxypyruvate. 3-Phospho-D-glycerate + NAD+ <=> 3-Phosphonooxypyruvate + NADH + H+ (R01513, EC 1.1.1.95). Catalysed by D-3-phosphoglycerate dehydrogenase / 2-oxoglutarate reductase: JDV02_004563, SER33 (JDV02_005391).
2) 3-Phosphonooxypyruvate <=> O-Phospho-L-serine. O-Phospho-L-serine + 2-Oxoglutarate <=> 3-Phosphonooxypyruvate + L-Glutamate (R04173, EC 2.6.1.52). Catalysed by phosphoserine aminotransferase: SER1 (JDV02_004902).
3) O-Phospho-L-serine => L-Serine. O-Phospho-L-serine + H2O <=> L-Serine + Orthophosphate (R00582, EC 3.1.3.3). Catalysed by phosphoserine phosphatase: SER2 (JDV02_000494).

[Reaction sequence 3]
1) Glycine + Lipoylprotein <=> [Protein]-S8-aminomethyldihydrolipoyllysine + CO2 (R03425, EC 1.4.4.2). Catalysed by glycine cleavage system P protein (glycine dehydrogenase): GCV2 (JDV02_000456).
2) [Protein]-S8-aminomethyldihydrolipoyllysine + Tetrahydrofolate <=> Dihydrolipoylprotein + 5,10-Methylenetetrahydrofolate + Ammonia (R04125, EC 2.1.2.10). Catalysed by glycine cleavage system T protein (aminomethyltransferase): GCV1 (JDV02_001574).
3) Dihydrolipoylprotein => Lipoylprotein. Dihydrolipoylprotein + NAD+ <=> Lipoylprotein + NADH + H+ (R03815, EC 1.8.1.4). Catalysed by dihydrolipoyl dehydrogenase: LPD1 (JDV02_003690).
4) From the substrate of step 2: Glycine + Tetrahydrofolate => Ammonia + 5,10-Methylenetetrahydrofolate. Glycine + Tetrahydrofolate + NAD+ <=> 5,10-Methylenetetrahydrofolate + Ammonia + CO2 + NADH + H+ (R01221, EC 1.4.1.27). Catalysed by glycine cleavage system P protein (glycine dehydrogenase): GCV2; dihydrolipoyl dehydrogenase: LPD1; glycine cleavage system T protein (aminomethyltransferase): GCV1; glycine cleavage system H protein: GCV3 (JDV02_005636).

[Reaction sequence 4]
1) L-Serine + L-Homocysteine => L-Cystathionine. L-Serine + L-Homocysteine <=> L-Cystathionine + H2O (R01290, EC 4.2.1.22). Catalysed by cystathionine beta-synthase: CYS4 (JDV02_009753).
2) L-Cystathionine <=> L-Cysteine. L-Cystathionine + H2O <=> L-Cysteine + Ammonia + 2-Oxobutanoate (R01001, EC 4.4.1.1). Catalysed by cystathionine gamma-lyase: CYS3 (JDV02_001607).

[Reaction sequence 5 (genes listed for only part of it)]
1) Betaine => N,N-Dimethylglycine. Reaction R13016. No gene is listed for this step.
2) N,N-Dimethylglycine => Sarcosine. N,N-Dimethylglycine + Tetrahydrofolate + Oxygen <=> Sarcosine + 5,10-Methylenetetrahydrofolate + Hydrogen peroxide (R01564, EC 1.5.3.10). Catalysed by dimethylglycine oxidase: JDV02_001997.
3) Sarcosine => Glycine. Sarcosine + H2O + Oxygen <=> Glycine + Formaldehyde + Hydrogen peroxide (R00610, EC 1.5.3.1). Catalysed by sarcosine oxidase / L-pipecolate oxidase: JDV02_000350, JDV02_004120, JDV02_005005, JDV02_008497, JDV02_009693.
4) Glycine <=> L-Serine. 5,10-Methylenetetrahydrofolate + Glycine + H2O <=> Tetrahydrofolate + L-Serine (R00945, EC 2.1.2.1). Catalysed by glycine hydroxymethyltransferase: CBS2 (JDV02_002141), SHM2 (JDV02_003981).
5) L-Serine => Pyruvate. L-Serine <=> Pyruvate + Ammonia (R00220, EC 4.3.1.17, 4.3.1.19). Catalysed by threonine dehydratase: JDV02_006805, ILV1 (JDV02_009083); L-serine/L-threonine ammonia-lyase: CHA1_1 (JDV02_005230), CHA1_3 (JDV02_008215).

[Further reactions]
Betaine aldehyde => Betaine. Betaine aldehyde + NAD+ + H2O <=> Betaine + NADH + 2 H+ (R02565, EC 1.2.1.8). Catalysed by betaine-aldehyde dehydrogenase: JDV02_004269.
Betaine aldehyde => Betaine. Betaine aldehyde + NADP+ + H2O <=> Betaine + NADPH + 2 H+ (R02566, EC 1.2.1.8). Catalysed by betaine-aldehyde dehydrogenase: JDV02_004269.
L-Threonine <=> Glycine. L-Threonine <=> Glycine + Acetaldehyde (R00751, EC 4.1.2.48). Catalysed by threonine aldolase: GLY1 (JDV02_001985), JDV02_004642, JDV02_005245, JDV02_006594, JDV02_010763.
Glycine => Glyoxylate. Glycine + H2O + Oxygen <=> Glyoxylate + Ammonia + Hydrogen peroxide (R00366, EC 1.4.3.3). Catalysed by D-amino-acid oxidase: DAO1_1 (JDV02_000014), IFG3_1 (JDV02_003013), DAO1_2 (JDV02_003863), IFG3_2 (JDV02_007279), JDV02_008685, JDV02_010045.
Aminoacetone => Methylglyoxal. Aminoacetone + H2O + Oxygen <=> Methylglyoxal + Ammonia + Hydrogen peroxide (R02529, EC 1.4.3.21, 1.4.3.4). Catalysed by monoamine oxidase: JDV02_004677, JDV02_004802, JDV02_009142; primary-amine oxidase: JDV02_000415, JDV02_002803, JDV02_010588, AMO1 (JDV02_010712).
Glycine <=> Glyoxylate. Glycine + 2-Oxoglutarate <=> Glyoxylate + L-Glutamate (R00372, EC 2.6.1.44). Catalysed by alanine-glyoxylate transaminase / serine-glyoxylate transaminase / serine-pyruvate transaminase: JDV02_006040.
Glycine => Guanidinoacetate. L-Arginine + Glycine <=> L-Ornithine + Guanidinoacetate (R00565, EC 2.1.4.1). Catalysed by glycine amidinotransferase: JDV02_008917.
Glycine => 5-Aminolevulinate. Succinyl-CoA + Glycine <=> 5-Aminolevulinate + CoA + CO2 (R00830, EC 2.3.1.37). Catalysed by 5-aminolevulinate synthase: HEM1 (JDV02_000835).
Glycine <=> L-Allothreonine. L-Allothreonine <=> Glycine + Acetaldehyde (R06171, EC 4.1.2.48). Catalysed by threonine aldolase: GLY1, JDV02_004642, JDV02_005245, JDV02_006594, JDV02_010763.
L-Allothreonine => L-2-Amino-3-oxobutanoic acid. L-Allothreonine + NADP+ <=> L-2-Amino-3-oxobutanoic acid + NADPH + H+ (R10851, EC 1.1.1.381). Catalysed by 3-hydroxy acid dehydrogenase / malonic semialdehyde reductase: JDV02_006481.
L-Threonine => 2-Oxobutanoate. L-Threonine <=> 2-Oxobutanoate + Ammonia (R00996, EC 4.3.1.19). Catalysed by threonine dehydratase: JDV02_006805, ILV1; L-serine/L-threonine ammonia-lyase: CHA1_1, CHA1_3.
L-Serine <=> Hydroxypyruvate. L-Serine + Pyruvate <=> Hydroxypyruvate + L-Alanine (R00585, EC 2.6.1.51). Catalysed by alanine-glyoxylate transaminase / serine-glyoxylate transaminase / serine-pyruvate transaminase: JDV02_006040.
L-Serine <=> Glycine. L-Serine + Glyoxylate <=> Hydroxypyruvate + Glycine (R00588, EC 2.6.1.45). Catalysed by alanine-glyoxylate transaminase / serine-glyoxylate transaminase / serine-pyruvate transaminase: JDV02_006040.
D-Serine <=> Pyruvate. D-Serine <=> Pyruvate + Ammonia (R00221, EC 4.3.1.18). Catalysed by D-serine ammonia-lyase: JDV02_008697.
L-Serine => L-Cysteine. L-Serine + Hydrogen sulfide <=> L-Cysteine + H2O (R00891, EC 4.2.1.22). Catalysed by cystathionine beta-synthase: CYS4.
L-Serine => Phosphatidylserine. CDP-diacylglycerol + L-Serine <=> CMP + Phosphatidylserine (R01800, EC 2.7.8.8). Catalysed by CDP-diacylglycerol---serine O-phosphatidyltransferase: CHO1 (JDV02_003715).
L-Serine => L-Tryptophan. L-Serine + Indoleglycerol phosphate <=> L-Tryptophan + D-Glyceraldehyde 3-phosphate + H2O (R02722, EC 4.2.1.20). Catalysed by tryptophan synthase: TRP3_1 (JDV02_005916).
D-Glycerate => 3-Phospho-D-glycerate. ATP + D-Glycerate <=> ADP + 3-Phospho-D-glycerate (R01514, EC 2.7.1.31). Catalysed by D-glycerate 3-kinase: JDV02_007841.
2-Phospho-D-glycerate <=> 3-Phospho-D-glycerate (R01518, EC 5.4.2.12). Catalysed by 2,3-bisphosphoglycerate-independent phosphoglycerate mutase: JDV02_003855.

Name of this pathway: Glycine, serine and threonine metabolism - Purpureocillium takamizusanense
KEGG pathway ptkz00260
Class: Metabolism > Amino acid metabolism

[Modules complete in this genome]
Serine biosynthesis, glycerate-3P => serine (M00020)
Cysteine biosynthesis, homocysteine + serine => cysteine (M00338)
Threonine biosynthesis, aspartate => homoserine => threonine (M00018)
Glycine cleavage system (M00621)
